Organism: Schrenkiella parvula
Source: MapMan bin assignment (PLAZA 5.0)

Genes assigned to this bin (1):
- Sp6g03030

MapMan bin: RNA processing > organelle machinery > pre-mRNA splicing > plastidial RNA splicing > group-II intron splicing > splicing factor (mTERF4)
Identifier: 16.11.4.1.1.6
Parent bin: RNA processing > organelle machinery > pre-mRNA splicing > plastidial RNA splicing > group-II intron splicing
